Organism: Gavia stellata. Proteins placed by automatic annotation (unreviewed entries).

Member: sphingomyelin phosphodiesterase (EC 3.1.4.12). Genes: N328_03335 (A0A093FIW1)
  a sphingomyelin + H2O = phosphocholine + an N-acylsphing-4-enine + H(+) [RHEA:19253]
  an N-(acyl)-sphingosylphosphocholine + H2O = an N-acyl-sphingoid base + phosphocholine + H(+) [RHEA:45300]
  1-hexadecanoyl-sn-glycero-3-phosphocholine + H2O = 1-hexadecanoyl-sn-glycerol + phosphocholine + H(+) [RHEA:41119]
  1-O-octadecyl-sn-glycero-3-phosphocholine + H2O = 1-O-octadecyl-sn-glycerol + phosphocholine + H(+) [RHEA:39923]
  a sphingosylphosphocholine + H2O = a sphingoid base + phosphocholine + H(+) [RHEA:45296]
  N-(hexadecanoyl)-sphing-4-enine-1-phosphocholine + H2O = N-hexadecanoylsphing-4-enine + phosphocholine + H(+) [RHEA:45644]
  N-(15Z-tetracosenoyl)sphing-4-enine-1-phosphocholine + H2O = N-(15Z-tetracosenoyl)-sphing-4-enine + phosphocholine + H(+) [RHEA:45320]
  N-(tetracosanoyl)-sphing-4-enine-1-phosphocholine + H2O = N-tetracosanoyl-sphing-4-enine + phosphocholine + H(+) [RHEA:45324]
Member: ceramidase (EC 3.5.1.23). Genes: N328_07657 (A0A093EW89), N328_03873 (A0A093F209), N328_12086 (A0A093FEX3)
  an N-acylsphing-4-enine + H2O = sphing-4-enine + a fatty acid [RHEA:20856]
  N-(9Z-octadecenoyl)-sphing-4-enine + H2O = sphing-4-enine + (9Z)-octadecenoate [RHEA:41299]
  an N-acylsphinganine + H2O = sphinganine + a fatty acid [RHEA:33551]
Member. Genes: N328_03694 (A0A093EYR2), N328_07224 (A0A093FSV2), N328_02409 (A0A093FYS8), N328_05910 (A0A093GYS2)
  sphinganine + octadecanoyl-CoA = N-(octadecanoyl)-sphinganine + CoA + H(+) [RHEA:36547]
Other members. Genes: N328_11919 (A0A093HY11)

Pathway: sphingolipid metabolism (lipid metabolism) in Gavia stellata.
